DTTP biosynthesis in Streptomyces typhae

Class: Pyrimidine metabolism. Proteins placed by automatic annotation (unreviewed entries).

Member: thymidylate synthase (EC 2.1.1.45). Genes: thyA (GPA10_12145, A0A6L6WW26)
  dUMP + (6R)-5,10-methylene-5,6,7,8-tetrahydrofolate = 7,8-dihydrofolate + dTMP [RHEA:12104]
